Organism: Homo sapiens
Evidence: text mining, prediction, high-throughput screens or automatic expansion of pathway diagrams; not curated as such by hand

Text-mined or predicted regulation:
FOXA1 (Hepatocyte nuclear factor 3-alpha) regulates transcription of [this gene product] [PAZAR, DoRothEA confidence D; PMID 21572391]
Transcription factors without a cited paper, each regulates transcription of [this gene product]: CEBPA, CTCF, ESR1, ETS1, FOS, GATA3, MITF, PRDM14, SOX2, STAT1, TFAP2C [PAZAR, DoRothEA confidence D]

Target: GPR85
Identifier: P60893
Protein name: Probable G protein-coupled receptor 85